# Solute transport > porins > outer membrane porin (OEP21)

Organism: Lotus japonicus
Source: MapMan bin assignment (MapMan store resource 543)

Genes assigned to this bin (1):
- lotjagi1g1v0568600

Identifier: 24.4.2
Parent bin: Solute transport > porins
